Integrated stress response (ISR) signaling pathway - Kribbella qitaiheensis
KEGG pathway kqi04156
Organism: Kribbella qitaiheensis (Prokaryotes > Bacteria > Actinomycetota > Kribbella)
Derived from the reference map by orthology, which does not show that the pathway is active here.
Class: Cellular Processes > Cell growth and death

Genes
F1D05_09505: tRNA-Met [K14230]
F1D05_10950: tRNA-Met [K14230]
F1D05_15615: tRNA-Met [K14230]
F1D05_32590: tRNA-Ile [K14230]
dnaK (F1D05_18655): molecular chaperone DnaK [K04043]
F1D05_31020: Hsp70 family protein [K04043]
groL (F1D05_01925): chaperonin GroEL [K04077; EC 5.6.1.7]
groL (F1D05_14615): chaperonin GroEL [K04077; EC 5.6.1.7]
groL (F1D05_14790): chaperonin GroEL [K04077; EC 5.6.1.7]
groEL (F1D05_25465): chaperonin GroEL [K04077; EC 5.6.1.7]
